L-valine biosynthesis in Schleiferilactobacillus shenzhenensis LY-73

Class: Amino-acid biosynthesis. Proteins placed by automatic annotation (unreviewed entries).

Sub-pathway: L-valine from pyruvate
Step 4 of 4: branched-chain-amino-acid transaminase (EC 2.6.1.42). Genes: ilvE (L248_2799, U4TPN3)
  L-isoleucine + 2-oxoglutarate = (S)-3-methyl-2-oxopentanoate + L-glutamate [RHEA:24801]
  L-leucine + 2-oxoglutarate = 4-methyl-2-oxopentanoate + L-glutamate [RHEA:18321]
  L-valine + 2-oxoglutarate = 3-methyl-2-oxobutanoate + L-glutamate [RHEA:24813]
